A KEGG organism pathway
Organism: Macadamia integrifolia (macadamia nut) (Eukaryotes > Plants > Eudicots > Protea family)
Genes are placed on KEGG's reference pathway by orthology. The organism may not use every step.

Reactions
  Apigenin => Luteolin. Apigenin + [Reduced NADPH---hemoprotein reductase] + Oxygen <=> Luteolin + [Oxidized NADPH---hemoprotein reductase] + H2O (R06537, EC 1.14.14.81, 1.14.14.82). Catalysed by flavonoid 3'-monooxygenase: 122075299; flavonoid 3',5'-hydroxylase: 122063430, 122071590, 122083715.
  Luteolin => Chrysoeriol. S-Adenosyl-L-methionine + Luteolin <=> S-Adenosyl-L-homocysteine + Chrysoeriol (R03587, EC 2.1.1.42). Catalysed by caffeic acid 3-O-methyltransferase / acetylserotonin O-methyltransferase / flavone 3'-O-methyltransferase: 122057048, 122057467, 122061057, 122061385, 122061940, 122062008, 122067123, 122069568, 122070346, 122073509, 122074748, 122080840, 122081123, 122084343, 122084344, 122084345, 122084682, 122084701, 122084795, 122084796, 122084797, 122084798, 122084988, 122085017, 122086214, 122088518, 122089414, 122090996, 122091141.
  Kaempferol => Quercetin. Kaempferol + [Reduced NADPH---hemoprotein reductase] + Oxygen <=> Quercetin + [Oxidized NADPH---hemoprotein reductase] + H2O (R06538, EC 1.14.14.81, 1.14.14.82). Catalysed by flavonoid 3'-monooxygenase: 122075299; flavonoid 3',5'-hydroxylase: 122063430, 122071590, 122083715.
  Quercetin => Isoquercitrin. UDP-glucose + Quercetin <=> UDP + Isoquercitrin (R02158, EC 2.4.1.91). Catalysed by flavonol 3-O-glucosyltransferase: 122064818.
  Isoquercitrin => Rutin. Isoquercitrin + UDP-L-rhamnose <=> Rutin + UDP (R04900, EC 2.4.1.159). Catalysed by flavonol-3-O-glucoside L-rhamnosyltransferase: 122060765.
  Isoquercitrin => Quercetin 3-O-beta-D-glucosyl-(1->2)-beta-D-glucoside. Isoquercitrin + UDP-glucose <=> Quercetin 3-O-beta-D-glucosyl-(1->2)-beta-D-glucoside + UDP (R06812, EC 2.4.1.239). Catalysed by flavonol-3-O-glucoside/galactoside glucosyltransferase: 122090475.
  Quercetin => Myricetin. Quercetin + [Reduced NADPH---hemoprotein reductase] + Oxygen <=> Myricetin + [Oxidized NADPH---hemoprotein reductase] + H2O (R10258, EC 1.14.14.81). Catalysed by flavonoid 3',5'-hydroxylase: 122063430, 122071590, 122083715.
  Myricetin => Laricitrin. Myricetin + S-Adenosyl-L-methionine <=> Laricitrin + S-Adenosyl-L-homocysteine (R06815, EC 2.1.1.267). Catalysed by flavonoid O-methyltransferase: 122079574.
  Laricitrin => Syringetin. Laricitrin + S-Adenosyl-L-methionine <=> Syringetin + S-Adenosyl-L-homocysteine (R06816, EC 2.1.1.267). Catalysed by flavonoid O-methyltransferase: 122079574.
  Kaempferol => Kaempferol 3-O-glucoside. Kaempferol + UDP-glucose <=> Kaempferol 3-O-glucoside + UDP (R06611, EC 2.4.1.91). Catalysed by flavonol 3-O-glucosyltransferase: 122064818.
  Kaempferol 3-O-glucoside => Kaempferol 3-O-beta-D-glucosyl-(1->2)-beta-D-glucoside. Kaempferol 3-O-glucoside + UDP-glucose <=> Kaempferol 3-O-beta-D-glucosyl-(1->2)-beta-D-glucoside + UDP (R06804, EC 2.4.1.239). Catalysed by flavonol-3-O-glucoside/galactoside glucosyltransferase: 122090475.
  Kaempferol 3-O-glucoside => Kaempferol-3-O-rutinoside. Kaempferol 3-O-glucoside + UDP-L-rhamnose <=> Kaempferol-3-O-rutinoside + UDP (R12046, EC 2.4.1.159). Catalysed by flavonol-3-O-glucoside L-rhamnosyltransferase: 122060765.
  Kaempferol-3-O-galactoside => Kaempferol 3-O-beta-D-glucosylgalactoside. Kaempferol-3-O-galactoside + UDP-glucose <=> Kaempferol 3-O-beta-D-glucosylgalactoside + UDP (R08128, EC 2.4.1.-). Catalysed by flavonol-3-O-glucoside/galactoside glucosyltransferase: 122090475.

This pathway is Flavone and flavonol biosynthesis - Macadamia integrifolia (macadamia nut).
KEGG pathway ming00944
Class: Metabolism > Biosynthesis of other secondary metabolites

Flavones and flavonols (3-hydroxyflavones) are common flavonoids in the plant kingdom. They are synthesized as part of the flavonoid modification pathways in aglycone and glucoside forms.
